Organism: Brucella canis ATCC 23365. Proteins placed by automatic annotation (unreviewed entries).

Sub-pathway: succinyl-CoA from propanoyl-CoA
Step 1 of 3: propionyl-CoA carboxylase (EC 6.4.1.3). Genes: BCAN_A1211 (A9M5K5)
  propanoyl-CoA + hydrogencarbonate + ATP = (S)-methylmalonyl-CoA + ADP + phosphate + H(+) [RHEA:23720]

Pathway: propanoyl-CoA degradation (metabolic intermediate metabolism) in Brucella canis ATCC 23365.
